Organism: Aminomonas paucivorans DSM 12260, genome GCF_000165795.1 (Synergistota); 1 of 33 orthologous groups of one pathway present.

- RPL14A, Ribosomal protein L14E/L6E/L27E (COG2163): APAU_RS08190 (WP_232207722.1, 86 aa)
Not found in this genome: Rpl7Ae (COG1358), RPP1A (COG2058), RPL13 (COG4352), RPL15A (COG1632), RPL18A (COG1727), RPL19A (COG2147), RPL20A (COG2157), RPL21A (COG2139), RPL24A (COG2075), RPL30E (COG1911), RPL31A (COG2097), Rpl32e (COG1717), RPL34A (COG2174), Rpl35A (COG2451), RPL43A (COG1997), RPL37A (COG2126), RPL39 (COG2167), RPL40A (COG1552), RPL42A (COG1631), RPS3A (COG1890), RPS4A (COG1471), RPS6A (COG2125), RPS8A (COG2007), RPS17A (COG1383), RPS19A (COG2238), RPS24A (COG2004), RPS25 (COG4901), RPS26B (COG4830), RPS27ae (COG1998), RPS27A (COG2051), RPS28A (COG2053), RPS30 (COG4919)

Pathway or system: Archaeal ribosomal proteins.
